Pathway: Arginine biosynthesis - Brettanomyces nanus
KEGG pathway bnn00220
Organism: Brettanomyces nanus (Eukaryotes > Fungi > Ascomycetes > Pichiomycetes)
Derived from the reference map by orthology, which does not show that the pathway is active here.
Class: Metabolism > Amino acid metabolism

## Ornithine biosynthesis, glutamate => ornithine (module M00028, complete in this genome)
1) L-Glutamate => N-Acetyl-L-glutamate. Acetyl-CoA + L-Glutamate <=> CoA + N-Acetyl-L-glutamate (R00259, EC 2.3.1.1). Catalysed by amino-acid N-acetyltransferase: FOA43_003380; glutamate N-acetyltransferase / amino-acid N-acetyltransferase: FOA43_001045.
2) N-Acetyl-L-glutamate => N-Acetyl-L-glutamate 5-phosphate. ATP + N-Acetyl-L-glutamate <=> ADP + N-Acetyl-L-glutamate 5-phosphate (R02649, EC 2.7.2.8). Catalysed by N-acetyl-gamma-glutamyl-phosphate reductase / acetylglutamate kinase: ARG5 (FOA43_003254).
3) N-Acetyl-L-glutamate 5-phosphate => N-Acetyl-L-glutamate 5-semialdehyde. N-Acetyl-L-glutamate 5-semialdehyde + Orthophosphate + NADP+ <=> N-Acetyl-L-glutamate 5-phosphate + NADPH + H+ (R03443, EC 1.2.1.38). Catalysed by N-acetyl-gamma-glutamyl-phosphate reductase / acetylglutamate kinase: ARG5.
4) N-Acetyl-L-glutamate 5-semialdehyde => N-Acetylornithine. N-Acetylornithine + 2-Oxoglutarate <=> N-Acetyl-L-glutamate 5-semialdehyde + L-Glutamate (R02283, EC 2.6.1.11). Catalysed by acetylornithine aminotransferase: ARG8 (FOA43_002707).
5) N-Acetylornithine => L-Ornithine. N-Acetylornithine + H2O <=> Acetate + L-Ornithine (R00669, EC 3.5.1.16). Catalysed by acetylornithine deacetylase: FOA43_001838. Alternatively: N-Acetylornithine + L-Glutamate <=> L-Ornithine + N-Acetyl-L-glutamate (R02282, EC 2.3.1.35). Catalysed by glutamate N-acetyltransferase / amino-acid N-acetyltransferase: FOA43_001045.

## Arginine biosynthesis, ornithine => arginine (module M00844, complete in this genome)
1) Carbamoyl phosphate + L-Ornithine => L-Citrulline. Carbamoyl phosphate + L-Ornithine <=> Orthophosphate + L-Citrulline (R01398, EC 2.1.3.3). Catalysed by ornithine carbamoyltransferase: FOA43_003715.
2) L-Citrulline + L-Aspartate => N-(L-Arginino)succinate. ATP + L-Citrulline + L-Aspartate <=> AMP + Diphosphate + N-(L-Arginino)succinate (R01954, EC 6.3.4.5). Catalysed by argininosuccinate synthase: ARG1 (FOA43_000309).
3) N-(L-Arginino)succinate => L-Arginine + Fumarate. N-(L-Arginino)succinate <=> Fumarate + L-Arginine (R01086, EC 4.3.2.1). Catalysed by argininosuccinate lyase: ARG4 (FOA43_000838).

## Ornithine-ammonia cycle (module M00978, partly present)
1) Ammonia => L-Glutamine. ATP + L-Glutamate + Ammonia <=> ADP + Orthophosphate + L-Glutamine (R00253, EC 6.3.1.2). Catalysed by glutamine synthetase: GLN1 (FOA43_002388).
2) L-Glutamine => Carbamoyl phosphate. 2 ATP + L-Glutamine + HCO3- + H2O <=> 2 ADP + Orthophosphate + L-Glutamate + Carbamoyl phosphate (R00575, EC 6.3.5.5). Catalysed by carbamoyl-phosphate synthase large subunit: CPA2 (FOA43_004095); carbamoyl-phosphate synthase small subunit: CPA1 (FOA43_003578); carbamoyl-phosphate synthase / aspartate carbamoyltransferase: URA2 (FOA43_002511).
3) Carbamoyl phosphate => L-Citrulline. Reaction R01398 (FOA43_003715), as in step 1 of module M00844.
4) L-Citrulline => N-(L-Arginino)succinate. Reaction R01954 (ARG1), as in step 2 of module M00844.
5) N-(L-Arginino)succinate => L-Arginine. Reaction R01086 (ARG4), as in step 3 of module M00844.
6) L-Arginine => CO2 + Ammonia. Reaction R13308. No gene is listed for this step.

## Further reactions
N-Acetyl-L-citrulline => L-Citrulline. N-Acetyl-L-citrulline + H2O <=> Acetate + L-Citrulline (R09107, EC 3.5.1.16). Catalysed by acetylornithine deacetylase: FOA43_001838.
L-Arginine => L-Ornithine + Urea. L-Arginine + H2O <=> L-Ornithine + Urea (R00551, EC 3.5.3.1). Catalysed by arginase: FOA43_001891.
L-Glutamate <=> Ammonia. L-Glutamate + NAD+ + H2O <=> 2-Oxoglutarate + Ammonia + NADH + H+ (R00243, EC 1.4.1.2). Catalysed by glutamate dehydrogenase: FOA43_004607.
L-Glutamate <=> Ammonia. L-Glutamate + NADP+ + H2O <=> 2-Oxoglutarate + Ammonia + NADPH + H+ (R00248, EC 1.4.1.4). Catalysed by glutamate dehydrogenase (NADP+): FOA43_001210.
L-Glutamine => Ammonia. L-Glutamine + H2O <=> L-Glutamate + Ammonia (R00256, EC 6.3.5.5). Catalysed by carbamoyl-phosphate synthase large subunit: CPA2; carbamoyl-phosphate synthase small subunit: CPA1; carbamoyl-phosphate synthase / aspartate carbamoyltransferase: URA2.
Urea <=> Urea-1-carboxylate. ATP + Urea + HCO3- <=> ADP + Orthophosphate + Urea-1-carboxylate (R00774, EC 6.3.4.6). Catalysed by urea carboxylase / allophanate hydrolase: DUR1 (FOA43_000511).
Urea-1-carboxylate => CO2. Urea-1-carboxylate + H2O <=> 2 CO2 + 2 Ammonia (R00005, EC 3.5.1.54). Catalysed by urea carboxylase / allophanate hydrolase: DUR1.
2-Oxoglutarate => L-Glutamate. L-Alanine + 2-Oxoglutarate <=> Pyruvate + L-Glutamate (R00258, EC 2.6.1.2). Catalysed by alanine transaminase: FOA43_000282.
2-Oxoglutarate => L-Glutamate. L-Aspartate + 2-Oxoglutarate <=> Oxaloacetate + L-Glutamate (R00355, EC 2.6.1.1). Catalysed by aspartate aminotransferase, cytoplasmic: FOA43_004623; aspartate aminotransferase, mitochondrial: FOA43_000506.

## Modules complete in this genome
Ornithine biosynthesis, glutamate => ornithine (M00028)
Arginine biosynthesis, ornithine => arginine (M00844)
